Organism: Methylobacterium gnaphalii. Proteins placed by automatic annotation (unreviewed entries).

Member: anhydro-N-acetylmuramic acid kinase (EC 2.7.1.170). Genes: anmK (MGN01_12700, A0A512JHJ4)
  1,6-anhydro-N-acetyl-beta-muramate + ATP + H2O = N-acetyl-D-muramate 6-phosphate + ADP + H(+) [RHEA:24952]

Pathway: peptidoglycan recycling (cell wall biogenesis) in Methylobacterium gnaphalii.
